folate polyglutamylation II

Organism: Amaranthus hypochondriacus
Source: AhypochondriacusCyc enzyme list, placed on PMN pathways by enzyme name (computationally predicted pathway/genome database)

Steps:
1. a tetrahydrofolate + n-1 H2O => 5,6,7,8-tetrahydrofolate + n-1 L-glutamate (EC 3.4.19.9; RXN-3741)
   enzyme: Folatepolyglutamate(n), encoded by AH007991
   follows step 2
2. a folylpolyglutamate(n) + L-glutamate + ATP => a folylpolyglutamate(n) + phosphate + ADP (EC 6.3.2.17; RXN-3742)
   enzyme: Tetrahydrofolate synthase, encoded by AH022998, AH016449, AH020429

Genes (4): AH007991, AH022998, AH016449, AH020429

Identifier: PWY-2161B-PMN
Pathway class: Folate Biosynthesis
Linked pathways: tetrahydrofolate biosynthesis II

Summary (from the reference record of this pathway):
General background: Folates represent key compounds involved in one-carbon metabolism including the biosynthesis of methionine, purines, thymidylate and panthotenate [PMID 11337394]. In general, tetrahydrofolates have a γ-linked polyglutamyl tail with up to seven residues linked to the first glutamate which are subject to ongoing synthesis and turnover [PMID 11960743]. The polyglutamyl tail has been discussed as critical pre-condition for enzyme activity; whereas in contrast to that most carriers prefer monoglutamates [PMID 11310973] About the pathway: There are two enzymes involved in this pathway, the folylpolyglutamate synthase that catalyzes the conversion of folates to polyglutamates and the γ-glutamyl hydrolase (also referred to as pteroyl-γ-glutamyl hydrolase that catalyzes the opposite reaction. Both folypolylglutamate synthase and γ-glutamyl hydrolase exist in Arabidopsis as small gene families. Three cDNA's encoded for folylpolyglutamate synthetase activity (FPGS) but did not exhibit any dihydrofolate synthetase activity (DHFS). The FPGS in generating the polyglutamylated isoforms prevent the transport of unconjugated tetrahydrofolates and process their cell-compartment-dependent biosynthesis [PMID 11752472]. The γ-glutamyl hydrolase has been shown to exist in Arabidopsis in a small family of genes that are tandemly arranged on chromosome 1. Two out of those three genes encoding for the hydrolase have been recombinant expressed and partially characterized in E. coli. They differ in terms of their cleavage pattern indicating that they may complement each other in hydrolyzing the polyglutamyl tail in vivo [PMID 15961386]. It is also interesting to notice the finding that folate deglutamylation may occur extracellularly in plants although the physiological meaning remains to be determined [PMID 8912628].
